Molybdopterin biosynthesis in Thiobacillus denitrificans

Class: Cofactor biosynthesis. Proteins placed by automatic annotation (unreviewed entries).

Member: molybdopterin synthase (EC 2.8.1.12). Genes: ABW22_11780 (A0A119CV63)
  2 [molybdopterin-synthase sulfur-carrier protein]-C-terminal-Gly-aminoethanethioate + cyclic pyranopterin phosphate + H2O = molybdopterin + 2 [molybdopterin-synthase sulfur-carrier protein]-C-terminal Gly-Gly + 2 H(+) [RHEA:26333]
Member: molybdopterin adenylyltransferase (EC 2.7.7.75). Genes: ABW22_00240 (A0A106BVZ1)
  molybdopterin + ATP + H(+) = adenylyl-molybdopterin + diphosphate [RHEA:31331]
Member: molybdopterin molybdotransferase (EC 2.10.1.1). Genes: ABW22_11790 (A0A119CV61)
  adenylyl-molybdopterin + molybdate = Mo-molybdopterin + AMP + H(+) [RHEA:35047]
Member: GTP 3',8-cyclase (EC 4.1.99.22). Genes: moaA (ABW22_02910, A0A106BUJ9), moaA (ABW22_11800, A0A125BC83)
  GTP + AH2 + S-adenosyl-L-methionine = (8S)-3',8-cyclo-7,8-dihydroguanosine 5'-triphosphate + 5'-deoxyadenosine + L-methionine + A + H(+) [RHEA:49576]
Member: cyclic pyranopterin monophosphate synthase (EC 4.6.1.17). Genes: moaC (ABW22_05195, A0A106BRB4)
  (8S)-3',8-cyclo-7,8-dihydroguanosine 5'-triphosphate = cyclic pyranopterin phosphate + diphosphate [RHEA:49580]
Other members. Genes: ABW22_11785 (A0A106BLJ8)
